Reactions with no subsystem in Saccharicrinis fermentans DSM 9555 JCM 21142
Subsystem of EMBL GEMs Saccharicrinis fermentans DSM 9555 JCM 21142, a genome-scale metabolic model of Saccharicrinis fermentans DSM 9555 JCM 21142. It holds 15 reactions and 17 genes.

- Acetaldehyde + H+ + NADPH => Ethanol + NADP+ in the cytosol. Alcohol dehydrogenase (ethanol, NADP) (EC 1.1.1.71), encoded by WP_044213925.1.
- NAD+ + 1-Propanol <=> H+ + NADH + Propanal in the cytosol. Alcohol dehydrogenase (propanol) (EC 1.1.1.202), encoded by WP_027471329.1.
- L-Glutamate + Mercaptopyruvate => 2-Oxoglutarate + L-Cysteine in the cytosol. Cysteine transaminase irreversible (EC 2.6.1.3), encoded by WP_044212666.1.
- 2 Reduced glutathione + S-Sulfo-L-cysteine <=> L-Cysteine + Oxidized glutathione + H+ + Sulfite in the cytosol. SCYSSL, no gene assigned.
- 0.000215957 10-Formyltetrahydrofolate + 0.497466 L-Alanine + 0.000215957 S-Adenosyl-L-methionine + 0.286451 L-Arginine + 0.233442 L-Asparagine + 0.233442 L-Aspartate + 52.4155 ATP + 0.00504062 Calcium + 0.00504062 Chloride + 0.000557809 CoA + 9.68419e-05 Co2+ + 0.129292 CTP + 0.000686609 Cu2+ + 0.0886878 L-Cysteine + 0.0253397 DATP + 0.0261638 DCTP + 0.0261638 DGTP + 0.0253397 DTTP + 0.000215957 FAD + 0.00650293 Fe2+ + 0.00756142 Fe3+ + 0.254849 L-Glutamine + 0.254849 L-Glutamate + 0.59329 Glycine + 0.208303 GTP + 47.0666 H2O + 0.0917461 L-Histidine + 0.281354 L-Isoleucine + 0.189029 Potassium + 0.436303 L-Leucine + 0.332324 L-Lysine + 0.148832 L-Methionine + 0.00840103 Magnesium + 0.000215957 5,10-Methylenetetrahydrofolate + 0.000669178 Mn2+ + 9.68419e-05 Menaquinol 8 + 0.00177318 NAD+ + 0.000432883 NADP+ + 0.179414 L-Phenylalanine + 0.214074 L-Proline + 0.000215957 Pyridoxal 5'-phosphate + 0.000215957 Riboflavin + 0.208977 L-Serine + 0.004201 Sulfate + 0.000215957 5,6,7,8-Tetrahydrofolate + 0.000215957 Thiamine diphosphate + 0.245675 L-Threonine + 0.0550478 L-Tryptophan + 0.133541 L-Tyrosine + 0.0968419 Undecaprenyl-diphospho-N-acetylmuramoyl-(N-acetylglucosamine)-L-ala-D-glu-meso-2,6-diaminopimeloyl-D-ala-D-ala + 0.139553 UTP + 0.409798 L-Valine + 0.000330231 Zinc => 52.2462 ADP + 52.2462 H+ + 52.242 Phosphate + 0.749462 Diphosphate in the cytosol. Biomass reaction, no gene assigned.
- H+ + NADPH + Flavodoxin (oxidized) - obsolete => NADP+ + Flavodoxin (reduced) - obsolete in the cytosol. Flavodoxin reductase (NADPH) (EC 1.19.1.1, 1.19.1.), encoded by (WP_027471129.1 and WP_027471707.1) or (WP_027471707.1 and WP_027472252.1).
- Oxidized glutathione + 2 H2O <=> 2 Reduced glutathione + Hydrogen peroxide in the extracellular space. Glutathione peroxidase, encoded by WP_027471434.1.
- (S)-2-Acetolactate + H+ + NADPH => (R)-2,3-Dihydroxy-3-methylbutanoate + NADP+ in the cytosol. Acetohydroxy acid isomeroreductase (EC 1.1.1.86), encoded by WP_027472914.1.
- 3-Phospho-D-glyceroyl phosphate + ADP <=> 3-Phospho-D-glycerate + ATP in the cytosol. Phosphoglycerate kinase, encoded by WP_027473437.1.
- 3-Phospho-D-glycerate <=> D-Glycerate 2-phosphate in the cytosol. Phosphoglycerate mutase (EC 5.4.2.12), encoded by WP_027472263.1.
- D-Fructose => D-Glucose in the cytosol. Xylose isomerase (EC 5.3.1.5), encoded by WP_027471746.1.
- 2 S-Adenosyl-L-methionine + Coproporphyrinogen III + 2 NADPH + 2 Ferredoxin (oxidized form 4:2) => 2 CO2 + 2 5'-Deoxyadenosine + 2 H+ + 2 L-Methionine + 2 NADP+ + Protoporphyrinogen IX + 2 Ferredoxin (reduced form 4:2) in the cytosol. Oxygen Independent coproporphyrinogen-III oxidase, encoded by WP_081736137.1.
- H+ + NADH + 2 NADP+ + Ferredoxin (reduced form 4:2) => NAD+ + 2 NADPH + Ferredoxin (oxidized form 4:2) in the cytosol. Ferredoxin : nadp reductase, encoded by WP_027471648.1.
- CoA + Pyruvate + Ferredoxin (oxidized form 4:2) <=> Acetyl-CoA + CO2 + H+ + Ferredoxin (reduced form 4:2) in the cytosol. Pyruvate synthase, encoded by WP_027470378.1.
- 16 ATP + 16 H2O + 4 Ferredoxin (reduced form 4:2) + Nitrogen => 16 ADP + 6 H+ + H2 + 2 Ammonium + 16 Phosphate + 4 Ferredoxin (oxidized form 4:2) in the cytosol. Nitrogenase, encoded by WP_027473405.1 and WP_027473406.1 and WP_027473409.1.